Urea degradation in Gossypium anomalum

Class: Nitrogen metabolism. Proteins placed by automatic annotation (unreviewed entries).

Other members. Genes: CXB51_003696 (A0A8J5ZXX7)
